DNA replication in Brucella canis ATCC 23365

Class: Genetic information processing. Proteins placed by automatic annotation (unreviewed entries).

Member: ribonucleoside-diphosphate reductase (EC 1.17.4.1). Genes: BCAN_B0317 (A9ME66), BCAN_B0318 (A9ME67)
  a 2'-deoxyribonucleoside 5'-diphosphate + [thioredoxin]-disulfide + H2O = a ribonucleoside 5'-diphosphate + [thioredoxin]-dithiol [RHEA:23252]
